DTTP biosynthesis in Chryseobacterium oncorhynchi

Class: Pyrimidine metabolism. Proteins placed by automatic annotation (unreviewed entries).

Member: thymidylate synthase (EC 2.1.1.45). Genes: thyA (C1638_005180, A0A316X423)
  dUMP + (6R)-5,10-methylene-5,6,7,8-tetrahydrofolate = 7,8-dihydrofolate + dTMP [RHEA:12104]
